Thiamine metabolism - Bartonella elizabethae
KEGG pathway bez00730
Organism: Bartonella elizabethae (Prokaryotes > Bacteria > Alphaproteobacteria > Bartonella)
The steps and any description are KEGG's general ones. This genome's genes are matched to them by orthology.
Class: Metabolism > Metabolism of cofactors and vitamins

[Thiamine biosynthesis, prokaryotes, AIR (+ DXP/glycine) => TMP/TPP (module M00895, partly present)]
1. Sulfur-carrier protein => Adenylyl-[sulfur-carrier protein]. Reaction R07459. No gene is listed for this step.
2. Adenylyl-[sulfur-carrier protein] => Thiocarboxy-[sulfur-carrier protein]. Reaction R07461. No gene is listed for this step.
3. New starting compound: Glycine => Iminoglycine. Glycine + Oxygen <=> Iminoglycine + Hydrogen peroxide (R07463, EC 1.4.3.19). Catalysed by glycine oxidase: thiO (NCTC12898_00426).
4. 1-Deoxy-D-xylulose 5-phosphate + Iminoglycine + Thiocarboxy-[sulfur-carrier protein] => 2-[(2R,5Z)-2-Carboxy-4-methylthiazol-5(2H)-ylidene]ethyl phosphate. 1-Deoxy-D-xylulose 5-phosphate + Iminoglycine + Thiocarboxy-[sulfur-carrier protein] <=> 2-[(2R,5Z)-2-Carboxy-4-methylthiazol-5(2H)-ylidene]ethyl phosphate + Sulfur-carrier protein + 2 H2O (R10247, EC 2.8.1.10). Catalysed by thiazole synthase: thiG (NCTC12898_00424).
5. 2-[(2R,5Z)-2-Carboxy-4-methylthiazol-5(2H)-ylidene]ethyl phosphate => 2-(2-Carboxy-4-methylthiazol-5-yl)ethyl phosphate. Reaction R09977. No gene is listed for this step.
6. New starting compound: Aminoimidazole ribotide => 4-Amino-2-methyl-5-(phosphooxymethyl)pyrimidine. Aminoimidazole ribotide + S-Adenosyl-L-methionine <=> 4-Amino-2-methyl-5-(phosphooxymethyl)pyrimidine + 5'-Deoxyadenosine + L-Methionine + Formate + CO (R03472, EC 4.1.99.17). Catalysed by phosphomethylpyrimidine synthase: thiC (NCTC12898_00427).
7. 4-Amino-2-methyl-5-(phosphooxymethyl)pyrimidine => 4-Amino-5-hydroxymethyl-2-methylpyrimidine diphosphate. ATP + 4-Amino-2-methyl-5-(phosphooxymethyl)pyrimidine <=> ADP + 4-Amino-5-hydroxymethyl-2-methylpyrimidine diphosphate (R04509, EC 2.7.4.7). Catalysed by hydroxymethylpyrimidine/phosphomethylpyrimidine kinase: thiD_1 (NCTC12898_00422), thiD_2 (NCTC12898_01579).
8. 4-Amino-5-hydroxymethyl-2-methylpyrimidine diphosphate + 2-(2-Carboxy-4-methylthiazol-5-yl)ethyl phosphate => Thiamin monophosphate. 4-Amino-5-hydroxymethyl-2-methylpyrimidine diphosphate + 2-(2-Carboxy-4-methylthiazol-5-yl)ethyl phosphate <=> Thiamin monophosphate + Diphosphate + CO2 (R10712, EC 2.5.1.3). Catalysed by thiamine-phosphate pyrophosphorylase: thiE (NCTC12898_00423), NCTC12898_01425.
9. Thiamin monophosphate => Thiamin diphosphate. Reaction R00617. No gene is listed for this step.

[Thiamine salvage pathway, HMP/HET => TMP (module M00899, partly present)]
1. 5-(2-Hydroxyethyl)-4-methylthiazole => 4-Methyl-5-(2-phosphooxyethyl)thiazole. Reaction R04448. No gene is listed for this step.
2. New starting compound: 4-Amino-5-hydroxymethyl-2-methylpyrimidine => 4-Amino-2-methyl-5-(phosphooxymethyl)pyrimidine. ATP + 4-Amino-5-hydroxymethyl-2-methylpyrimidine <=> ADP + 4-Amino-2-methyl-5-(phosphooxymethyl)pyrimidine (R03471, EC 2.7.1.49). Catalysed by hydroxymethylpyrimidine/phosphomethylpyrimidine kinase: thiD_1, thiD_2.
3. 4-Amino-2-methyl-5-(phosphooxymethyl)pyrimidine => 4-Amino-5-hydroxymethyl-2-methylpyrimidine diphosphate. Reaction R04509 (thiD_1, thiD_2), as in step 7 of module M00895.
4. 4-Amino-5-hydroxymethyl-2-methylpyrimidine diphosphate + 4-Methyl-5-(2-phosphooxyethyl)thiazole => Thiamin monophosphate. 4-Amino-5-hydroxymethyl-2-methylpyrimidine diphosphate + 4-Methyl-5-(2-phosphooxyethyl)thiazole <=> Diphosphate + Thiamin monophosphate (R03223, EC 2.5.1.3). Catalysed by thiamine-phosphate pyrophosphorylase: thiE, NCTC12898_01425.

[Further reactions]
* Thiamine => Thiamin diphosphate. ATP + Thiamine <=> AMP + Thiamin diphosphate (R00619, EC 2.7.6.2). Catalysed by thiamine pyrophosphokinase: thiN (NCTC12898_01455).
* Thiamin diphosphate => Thiamin triphosphate. Thiamin diphosphate + ADP <=> Thiamin triphosphate + AMP (R11319, EC 2.7.4.3). Catalysed by adenylate kinase: adk (NCTC12898_00938).
* D-Glyceraldehyde 3-phosphate + Pyruvate => 1-Deoxy-D-xylulose 5-phosphate. Pyruvate + D-Glyceraldehyde 3-phosphate <=> 1-Deoxy-D-xylulose 5-phosphate + CO2 (R05636, EC 2.2.1.7). Catalysed by 1-deoxy-D-xylulose-5-phosphate synthase: dxs (NCTC12898_00287).
* [Enzyme]-cysteine + L-Cysteine => [Enzyme]-S-sulfanylcysteine. [Enzyme]-cysteine + L-Cysteine <=> [Enzyme]-S-sulfanylcysteine + L-Alanine (R07460, EC 2.8.1.7). Catalysed by cysteine desulfurase: iscS (NCTC12898_00739).
